# Photosynthesis > photophosphorylation > photosystem II > photosynthetic acclimation > thylakoid grana stacking

Organism: Glycine max
Source: MapMan bin assignment (MapMan store resource 533)

Photosynthesis > photophosphorylation > photosystem II > photosynthetic acclimation > thylakoid grana stacking > regulatory factor (RIQ) (4):
LOC100816458, LOC100783904, LOC100787404, LOC100500269

Photosynthesis > photophosphorylation > photosystem II > photosynthetic acclimation > thylakoid grana stacking > regulatory factor (CURT) (10):
LOC100793015 LOC100305578 LOC100306487 LOC100306676 LOC100305966 LOC100775367 LOC100306403 LOC100305776 glyma.01g024600 LOC100790668

Identifier: 1.1.1.5.4
Parent bin: Photosynthesis > photophosphorylation > photosystem II > photosynthetic acclimation
Child terms with annotated genes: Photosynthesis > photophosphorylation > photosystem II > photosynthetic acclimation > thylakoid grana stacking > regulatory factor (RIQ) (4); Photosynthesis > photophosphorylation > photosystem II > photosynthetic acclimation > thylakoid grana stacking > regulatory factor (CURT) (10)
